A KEGG organism pathway
Organism: Panthera pardus (leopard) (Eukaryotes > Animals > Mammals > Carnivora)
The steps and any description are KEGG's general ones. This genome's genes are matched to them by orthology.

[Reaction sequence 1 (genes listed for only part of it)]
1) L-Histidine => Urocanate. L-Histidine <=> Urocanate + Ammonia (R01168, EC 4.3.1.3). Catalysed by histidine ammonia-lyase: HAL (109265364).
2) Urocanate => 4-Imidazolone-5-propanoate. 4-Imidazolone-5-propanoate <=> Urocanate + H2O (R02914, EC 4.2.1.49). Catalysed by urocanate hydratase: UROC1 (109256068).
3) 4-Imidazolone-5-propanoate => N-Formimino-L-glutamate. 4-Imidazolone-5-propanoate + H2O <=> N-Formimino-L-glutamate (R02288, EC 3.5.2.7). Catalysed by imidazolonepropionase: AMDHD1 (109265366).
4) N-Formimino-L-glutamate => N-Formyl-L-glutamate. Reaction R02286. No gene is listed for this step.
5) N-Formyl-L-glutamate => L-Glutamate. Reaction R00525. No gene is listed for this step.
- Alternative to steps 4-5: N-Formimino-L-glutamate <=> L-Glutamate. 5-Formiminotetrahydrofolate + L-Glutamate <=> Tetrahydrofolate + N-Formimino-L-glutamate (R02287, EC 2.1.2.5). Catalysed by glutamate formiminotransferase / formiminotetrahydrofolate cyclodeaminase: FTCD (109258090).

[Further reactions]
- N(pi)-Methyl-L-histidine => beta-Alanyl-N(pi)-methyl-L-histidine. ATP + N(pi)-Methyl-L-histidine + beta-Alanine <=> ADP + Orthophosphate + beta-Alanyl-N(pi)-methyl-L-histidine (R03286, EC 6.3.2.11). Catalysed by carnosine synthase: CARNS1 (109246848).
- beta-Alanyl-N(pi)-methyl-L-histidine => N(pi)-Methyl-L-histidine. beta-Alanyl-N(pi)-methyl-L-histidine + H2O <=> beta-Alanine + N(pi)-Methyl-L-histidine (R03288, EC 3.4.13.20). Catalysed by beta-Ala-His dipeptidase: CNDP1 (109251775).
- Imidazole-4-acetaldehyde => Imidazole-4-acetate. Imidazole-4-acetaldehyde + NAD+ + H2O <=> Imidazole-4-acetate + NADH + H+ (R04065, EC 1.2.1.3). Catalysed by aldehyde dehydrogenase (NAD+): ALDH3A2 (109245801), ALDH16A1 (109253061), ALDH1B1 (109270117), ALDH2 (109277644); aldehyde dehydrogenase family 9 member A1: 109276686, ALDH9A1 (109276687); aldehyde dehydrogenase family 7 member A1: ALDH7A1 (109250945).
- N-Formyl-L-aspartate => L-Aspartate. N-Formyl-L-aspartate + H2O <=> Formate + L-Aspartate (R00526, EC 3.5.1.15). Catalysed by aspartoacylase: ASPA (109255112).
- L-Histidine => Carnosine. ATP + L-Histidine + beta-Alanine <=> ADP + Orthophosphate + Carnosine (R01164, EC 6.3.2.11). Catalysed by carnosine synthase: CARNS1.
- Carnosine => L-Histidine. Carnosine + H2O <=> beta-Alanine + L-Histidine (R01166, EC 3.4.13.18, 3.4.13.20). Catalysed by beta-Ala-His dipeptidase: CNDP1; cytosolic nonspecific dipeptidase: CNDP2 (109251777).
- L-Histidine => Histamine. L-Histidine <=> Histamine + CO2 (R01167, EC 4.1.1.22). Catalysed by histidine decarboxylase: HDC (109263003).
- Histamine => Imidazole-4-acetaldehyde. Histamine + Oxygen + H2O <=> Imidazole-4-acetaldehyde + Ammonia + Hydrogen peroxide (R02150, EC 1.4.3.22). Catalysed by diamine oxidase: AOC1 (109252362).
- Histamine => N-Methylhistamine. S-Adenosyl-L-methionine + Histamine <=> S-Adenosyl-L-homocysteine + N-Methylhistamine (R02155, EC 2.1.1.8). Catalysed by histamine N-methyltransferase: HNMT (109270411).
- N-Methylhistamine => Methylimidazole acetaldehyde. N-Methylhistamine + H2O + Oxygen <=> Methylimidazole acetaldehyde + Ammonia + Hydrogen peroxide (R04674, EC 1.4.3.22, 1.4.3.4). Catalysed by monoamine oxidase: MAOA (109248044), MAOB (109248045); diamine oxidase: AOC1.
- Methylimidazole acetaldehyde => Methylimidazoleacetic acid. Methylimidazole acetaldehyde + NAD+ + H2O <=> Methylimidazoleacetic acid + NADH + H+ (R04996, EC 1.2.1.5). Catalysed by aldehyde dehydrogenase (NAD(P)+): ALDH3A1 (109245805), ALDH3B2 (109246870), ALDH3B1 (109246871).
- Carnosine => beta-Alanyl-N(pi)-methyl-L-histidine. S-Adenosyl-L-methionine + Carnosine <=> S-Adenosyl-L-homocysteine + beta-Alanyl-N(pi)-methyl-L-histidine (R02144, EC 2.1.1.22). Catalysed by carnosine N-methyltransferase: CARNMT1 (109275380).

This pathway is Histidine metabolism - Panthera pardus (leopard).
KEGG pathway ppad00340
Class: Metabolism > Amino acid metabolism

[Modules complete in this genome]
- Histidine degradation, histidine => N-formiminoglutamate => glutamate (M00045)
